Organism: Paenibacillus flagellatus. Proteins placed by automatic annotation (unreviewed entries).

Sub-pathway: sirohydrochlorin from precorrin-2
Step 1 of 1: precorrin-2 dehydrogenase (EC 1.3.1.76). Genes: DLM86_22305 (A0A2V5JZC9)
  precorrin-2 + NAD(+) = sirohydrochlorin + NADH + 2 H(+) [RHEA:15613]

Pathway: siroheme biosynthesis (porphyrin-containing compound metabolism) in Paenibacillus flagellatus.
